# Cell wall organisation > hemicellulose > xylan > modification and degradation > xylan O-acetyltransferase (XOAT)

Organism: Petunia axillaris
Source: MapMan bin assignment (PLAZA 5.0)

Genes assigned to this bin (16):
Peaxi162Scf00009g01233, Peaxi162Scf00014g00125, Peaxi162Scf00264g00836, Peaxi162Scf00264g00837, Peaxi162Scf00284g00420, Peaxi162Scf00284g01038, Peaxi162Scf00284g01039, Peaxi162Scf00304g00133, Peaxi162Scf00469g00127, Peaxi162Scf00744g00362, Peaxi162Scf01149g00325, Peaxi162Scf01208g00152, Peaxi162Scf01261g00010, Peaxi162Scf01261g00013, Peaxi162Scf01503g00002, Peaxi162Scf52871g00007

Identifier: 21.2.2.2.2
Parent bin: Cell wall organisation > hemicellulose > xylan > modification and degradation
